Selenocysteinyl-tRNA(Sec) biosynthesis in Paenibacillus nanensis

Class: Aminoacyl-tRNA biosynthesis. Proteins placed by automatic annotation (unreviewed entries).

Sub-pathway: L-seryl-tRNA(Sec) from L-serine and tRNA(Sec)
Step 1 of 1: serine--tRNA ligase (EC 6.1.1.11). Genes: serS (D3P08_17055, A0A3A1URP6)
  tRNA(Ser) + L-serine + ATP = L-seryl-tRNA(Ser) + AMP + diphosphate + H(+) [RHEA:12292]
  tRNA(Sec) + L-serine + ATP = L-seryl-tRNA(Sec) + AMP + diphosphate + H(+) [RHEA:42580]
Step 1 of 1: serine--tRNA ligase (EC 6.1.1.11). Genes: serS (D3P08_17755, A0A3A1UUV1)
  tRNA(Sec) + L-serine + ATP = L-seryl-tRNA(Sec) + AMP + diphosphate + H(+) [RHEA:42580]
  tRNA(Ser) + L-serine + ATP = L-seryl-tRNA(Ser) + AMP + diphosphate + H(+) [RHEA:12292]
